Coenzyme F420 biosynthesis in Dictyobacter alpinus

Class: Cofactor biosynthesis. Proteins placed by automatic annotation (unreviewed entries).

Member: phosphoenolpyruvate guanylyltransferase (EC 2.7.7.105). Genes: fbiD (KDA_01380, A0A402AZX6)
  phosphoenolpyruvate + GTP + H(+) = enolpyruvoyl-2-diphospho-5'-guanosine + diphosphate [RHEA:30519]
